LPS lipid A biosynthesis in Aquabacterium lacunae

Class: Bacterial outer membrane biogenesis. Proteins placed by automatic annotation (unreviewed entries).

Member: UDP-N-acetylglucosamine diphosphorylase (EC 2.7.7.23); glucosamine-1-phosphate N-acetyltransferase (EC 2.3.1.157). Genes: glmU (EYS42_08195, A0A4V2JFN6)
  N-acetyl-alpha-D-glucosamine 1-phosphate + UTP + H(+) = UDP-N-acetyl-alpha-D-glucosamine + diphosphate [RHEA:13509]
  alpha-D-glucosamine 1-phosphate + acetyl-CoA = N-acetyl-alpha-D-glucosamine 1-phosphate + CoA + H(+) [RHEA:13725]
Member: UDP-3-O-(3-hydroxymyristoyl)glucosamine N-acyltransferase (EC 2.3.1.191). Genes: lpxD (EYS42_04420, A0A4Q9H4I7)
  a UDP-3-O-[(3R)-3-hydroxyacyl]-alpha-D-glucosamine + a (3R)-hydroxyacyl-[ACP] = a UDP-2-N,3-O-bis[(3R)-3-hydroxyacyl]-alpha-D-glucosamine + holo-[ACP] + H(+) [RHEA:53836]
Member: lipid-A-disaccharide synthase (EC 2.4.1.182). Genes: lpxB (EYS42_04405, A0A4Q9H121)
  a lipid X + a UDP-2-N,3-O-bis[(3R)-3-hydroxyacyl]-alpha-D-glucosamine = a lipid A disaccharide + UDP + H(+) [RHEA:67828]
